One subsystem of Roseitalea-porphyridii (paromita98/RECONSTRUCTION-OF-GENOME-SCALE-METABOLIC-MODEL), a genome-scale metabolic model of Roseitalea porphyridii: 4 reactions and 1 gene.

1. Choline:oxygen 1-oxidoreductase, EC 1.1.3.17
   O2 + 2 Choline -> 2 H2O + 2 Betaine aldehyde  (cytosol)
   Genes: NZ_CP036532_1_3282285_3280639

2. betaine aldehyde:oxygen oxidoreductase, EC 1.1.3.17
   H2O + O2 + Betaine aldehyde -> H+ + H2O2 + BET  (cytosol)
   Genes: NZ_CP036532_1_3282285_3280639

3. Choline:oxygen 1-oxidoreductase, EC 1.1.3.17
   O2 + Choline -> H2O2 + Betaine aldehyde  (cytosol)
   Genes: NZ_CP036532_1_3282285_3280639

4. choline oxidase, EC 1.1.3.17
   H2O + 2 O2 + Choline -> H+ + 2 H2O2 + BET  (cytosol)
   Genes: NZ_CP036532_1_3282285_3280639

Subsystem: choline degradation II